N(7)-methylguanine-tRNA biosynthesis in Sutcliffiella cohnii

Class: tRNA modification. Proteins placed by automatic annotation (unreviewed entries).

Member: tRNA (guanine(46)-N(7))-methyltransferase (EC 2.1.1.33). Genes: trmB (BC6307_17205, A0A223KTU8)
  guanosine(46) in tRNA + S-adenosyl-L-methionine = N(7)-methylguanosine(46) in tRNA + S-adenosyl-L-homocysteine [RHEA:42708]
